Organism: Gallus gallus

Inferred computationally, by protein orthology, from the curated human pathway; names of forms and residue numbers follow that pathway's proteins.

Steps in order:

Reaction 1: TFAM binds to mitochondrial promoters
Equation: mitochondrial DNA promoter + TFAM → TFAM:mitochondrial promoter complex
Compartment: mitochondrial matrix
Where:
  TFAM:mitochondrial promoter complex = complex of mitochondrial DNA promoter, TFAM
Evidence (PubMed): 3594571, 6697390, 7599198
Next: step 2

Reaction 2: Association of TFAM:mt promoter complex with POLRMT:TFB2M
Equation: POLRMT:TFB2M complex + TFAM:mitochondrial promoter complex → POLRMT:TFB2M:TFAM:mitochondrial promoter complex
Compartment: mitochondrial matrix
Where:
  POLRMT:TFB2M complex = complex of POLRMT, TFB2M
  POLRMT:TFB2M:TFAM:mitochondrial promoter complex = complex of POLRMT:TFB2M complex, TFAM:mitochondrial promoter complex
Evidence (PubMed): 15526033, 12068295

Members (3): POLRMT, TFAM, TFB2M

Name of the pathway: Mitochondrial transcription initiation
Reactome R-GGA-163282; GO: transcription initiation at mitochondrial promoter (GO:0006391)

Parent pathway: Transcription from mitochondrial promoters

Evidence (PubMed): 12525854, 11041509, 12496758, 12068295, 11809803